MapMan bin: DNA damage response > DNA repair polymerase activities > DNA polymerase eta (POLH)
Species: Punica granatum
Database: MapMan bin assignment (PLAZA 5.0)
Identifier: 14.2.1
Parent bin: DNA damage response > DNA repair polymerase activities

Genes assigned to this bin (1):
- PGR004G1774
